Organism: Cardamine hirsuta
Source: MapMan bin assignment (PLAZA 5.0)

Genes assigned to this bin (1):
- CARHR035930

MapMan bin: Coenzyme metabolism > chlorophyll metabolism > chlorophyll biosynthesis > chlorophyllide a oxygenase (CAO)
Identifier: 7.13.1.6
Parent bin: Coenzyme metabolism > chlorophyll metabolism > chlorophyll biosynthesis
